L-serine biosynthesis in Frateuria terrea

Class: Amino-acid biosynthesis. Proteins placed by automatic annotation (unreviewed entries).

Sub-pathway: L-serine from 3-phospho-D-glycerate
Step 1 of 3: phosphoglycerate dehydrogenase (EC 1.1.1.95); 2-oxoglutarate reductase (EC 1.1.1.399). Genes: SAMN04487997_0796 (A0A1H6R1D7)
  (2R)-3-phosphoglycerate + NAD(+) = 3-phosphooxypyruvate + NADH + H(+) [RHEA:12641]
  (R)-2-hydroxyglutarate + NAD(+) = 2-oxoglutarate + NADH + H(+) [RHEA:49612]
Step 2 of 3: phosphoserine transaminase (EC 2.6.1.52). Genes: serC (SAMN04487997_0337, A0A1H6QGS8)
  O-phospho-L-serine + 2-oxoglutarate = 3-phosphooxypyruvate + L-glutamate [RHEA:14329]
  4-(phosphooxy)-L-threonine + 2-oxoglutarate = (R)-3-hydroxy-2-oxo-4-phosphooxybutanoate + L-glutamate [RHEA:16573]
